Amino acid metabolism > degradation > branched-chain amino acid > leucine > methylglutaconyl-CoA hydratase
Populus trichocarpa, MapMan bin assignment (PLAZA 5.0)

Identifier: 4.2.7.5.3
Parent bin: Amino acid metabolism > degradation > branched-chain amino acid > leucine

Genes assigned to this bin (2):
- LOC18096880 (probable enoyl-CoA hydratase 2, mitochondrial)
- LOC18094577 (probable enoyl-CoA hydratase 2, mitochondrial)
